MapMan bin: Multi-process regulation > phosphatidylinositol and inositol phosphate system > degradation > SAC phosphoinositide phosphatase activities > SAC-group-II  phosphoinositide 3-/4-phosphatase
Species: Olea europaea
Database: MapMan bin assignment (PLAZA 5.0)
Identifier: 27.5.2.7.2
Parent bin: Multi-process regulation > phosphatidylinositol and inositol phosphate system > degradation > SAC phosphoinositide phosphatase activities

Genes assigned to this bin (2):
- Oeu012448.1
- Oeu038762.1
